# Taurine and hypotaurine metabolism - Erythrobacter neustonensis
KEGG pathway pns00430
Organism: Erythrobacter neustonensis (Prokaryotes > Bacteria > Alphaproteobacteria > Erythrobacter)
Derived from the reference map by orthology, which does not show that the pathway is active here.
Class: Metabolism > Metabolism of other amino acids

[Reactions]
  L-Glutamate => 2-Oxoglutarate. L-Glutamate + NAD+ + H2O <=> 2-Oxoglutarate + Ammonia + NADH + H+ (R00243, EC 1.4.1.2). Catalysed by glutamate dehydrogenase: A9D12_04805.
  Taurine => 5-L-Glutamyl-taurine. (5-L-Glutamyl)-peptide + Taurine <=> Peptide + 5-L-Glutamyl-taurine (R01687, EC 2.3.2.2). Catalysed by gamma-glutamyltranspeptidase / glutathione hydrolase: A9D12_05045, A9D12_06780.
  L-Alanine <=> Pyruvate. L-Alanine + NAD+ + H2O <=> Pyruvate + Ammonia + NADH + H+ (R00396, EC 1.4.1.1). Catalysed by alanine dehydrogenase: A9D12_04960.
